Pfuscoglaucum (Penicillium-GEMs): Calvin-Benson-Bassham cycle
Organism: Penicillium fuscoglaucum
8 reactions and 5 genes.
The model file names no subsystems; reactions are grouped by the subsystem or pathway that their identifiers have in BiGG, VMH, KEGG or MetaCyc, so a group may be only a fragment of its pathway.

1. no name ENZRXN-19349
   1,3-bisphospho-D-glycerate + NADPH + H+ -> NADP+ + D-glyceraldehyde 3-phosphate + phosphate  (CCO-CYTOSOL)
   Genes: PfusFM041S063-1g09118

2. no name ENZRXN-168
   D-sedoheptulose 7-phosphate + D-glyceraldehyde 3-phosphate <-> D-ribose 5-phosphate + D-xylulose 5-phosphate  (CCO-CYTOSOL)
   Genes: PfusFM041S030-1g05747

3. no name ENZRXN-185
   D-ribose 5-phosphate <-> D-ribulose 5-phosphate  (CCO-CYTOSOL)
   Genes: PfusFM041S043-2g07305

4. no name ENZRXN-13719
   D-ribulose 5-phosphate + ATP -> ADP + H+ + D-ribulose-1,5-bisphosphate  (CCO-CYTOSOL)

5. no name ENZRXN-122
   H2O + CO2 + D-ribulose-1,5-bisphosphate -> 2 3-phospho-D-glycerate + 2 H+  (CCO-CYTOSOL)

6. no name RIBULP3EPIM-ENZRXN
   D-ribulose 5-phosphate <-> D-xylulose 5-phosphate  (CCO-CYTOSOL)
   Genes: PfusFM041S050-1g07999

7. no name ENZRXN-167
   D-xylulose 5-phosphate + D-erythrose 4-phosphate <-> beta-D-fructofuranose 6-phosphate + D-glyceraldehyde 3-phosphate  (CCO-CYTOSOL)
   Genes: PfusFM041S030-1g05747

8. no name ENZRXN-13736
   glycerone phosphate + D-erythrose 4-phosphate <-> D-sedoheptulose-1,7-bisphosphate  (CCO-CYTOSOL)
   Genes: PfusFM041S012-1g02953